EMBL GEMs Desulfovibrio alcoholivorans DSM 5433: Vitamins and Cofactor Biosynthesis
Organism: Desulfovibrio alcoholivorans DSM 5433
11 reactions and 9 genes.
The model file names no subsystems; reactions are grouped by the subsystem or pathway that their identifiers have in BiGG, VMH, KEGG or MetaCyc, so a group may be only a fragment of its pathway.

1. Futalosine synthase (FUTS)
   Chorismate + H+ + IMP + Phosphoenolpyruvate → CO2 + 2 Phosphate + Pyruvate + Futalosine  (cytosol)
   Genes: WP_029459334.1

2. Futalosine hydrolase (FUTH), EC 3.2.2.26
   H2O + Futalosine → Hypoxanthine + De-hypoxanthine futalosine  (cytosol)

3. Dehypoxanthinylfutalosine cyclase (DHXFUTC)
   2 S-Adenosyl-L-methionine + 2 Flavodoxin reduced + De-hypoxanthine futalosine → 2 5'-Deoxyadenosine + 2 Flavodoxin semi oxidized + 2 L-Methionine + Cyclic de-hypoxanthine futalosine  (cytosol)
   Genes: WP_029460399.1 or WP_043785508.1

4. 1,4-dihydroxy-6-naphthoate synthase (DHNAS)
   Cyclic de-hypoxanthine futalosine → 1,4-Dihydroxy-2-naphthoate + D-Glyceraldehyde  (cytosol)
   Genes: WP_029457387.1

5. Hydroxymethylpyrimidine kinase (CTP) (HMPK2)
   4-Amino-5-hydroxymethyl-2-methylpyrimidine + CTP → 4-Amino-2-methyl-5-phosphomethylpyrimidine + CDP + H+  (cytosol)
   Genes: WP_029458283.1

6. Hydroxymethylpyrimidine kinase (UTP) (HMPK3)
   4-Amino-5-hydroxymethyl-2-methylpyrimidine + UTP → 4-Amino-2-methyl-5-phosphomethylpyrimidine + H+ + UDP  (cytosol)
   Genes: WP_029458283.1

7. Hydroxymethylpyrimidine kinase (GTP) (HMPK4)
   4-Amino-5-hydroxymethyl-2-methylpyrimidine + GTP → 4-Amino-2-methyl-5-phosphomethylpyrimidine + GDP + H+  (cytosol)
   Genes: WP_029458283.1

8. 5,10-methylenetetrahydrofolate reductase (FADH2) (MTHFR), EC 1.7.99.5
   FADH2 + H+ + 5,10-Methylenetetrahydrofolate → 5-Methyltetrahydrofolate + FAD  (cytosol)
   Genes: WP_029456867.1

9. Phosphopantothenate-cysteine ligase (PPNCL), EC 6.3.2.5
   D-4'-Phosphopantothenate + CTP + L-Cysteine → N-((R)-4-Phosphopantothenoyl)-L-cysteine + CDP + H+ + Phosphate  (cytosol)
   Genes: WP_029457011.1

10. Oxygen Independent coproporphyrinogen-III oxidase (CPPPGOAN2)
   2 S-Adenosyl-L-methionine + Coproporphyrinogen III + 2 NADPH + 2 Ferredoxin (oxidized form 4:2) → 2 CO2 + 2 5'-Deoxyadenosine + 2 H+ + 2 L-Methionine + 2 NADP+ + Protoporphyrinogen IX + 2 Ferredoxin (reduced form 4:2)  (cytosol)
   Genes: WP_029459859.1

11. 2C-methyl-D-erythritol 2,4 cyclodiphosphate dehydratase (MECDPDH4)
   2-C-methyl-D-erythritol 2,4-cyclodiphosphate + H+ + Ferredoxin (reduced form 4:2) → 1-hydroxy-2-methyl-2-(E)-butenyl 4-diphosphate + H2O + Ferredoxin (oxidized form 4:2)  (cytosol)
   Genes: WP_029458795.1